One subsystem of Psychrobacter_glaciei_A27_bc71_testmultiplegenomes (TheMEMOLab/SalmonMicrobialGenomeAtlas_SMGA), a genome-scale metabolic model of Psychrobacter glaciei: 8 reactions and 7 genes.
The model file names no subsystems; reactions are grouped by the subsystem or pathway that their identifiers have in BiGG, VMH, KEGG or MetaCyc, so a group may be only a fragment of its pathway.

reaction | equation | compartment | EC | gene rule | PMID
5 6 7 8 tetrahydrofolate NADP plus oxidoreductase | Nicotinamide adenine dinucleotide phosphate + 5,6,7,8-Tetrahydrofolate <-> H+ + Nicotinamide adenine dinucleotide phosphate - reduced + 7,8-Dihydrofolate | cytosol | 1.5.1.3 | Psychrobacter_glaciei_A27_bc71__testmultiplegenomes.RAST.CDS.1410 or Psychrobacter_glaciei_A27_bc71__testmultiplegenomes.RAST.CDS.2967 | -
dihydrofolate NADP plus oxidoreductase | Nicotinamide adenine dinucleotide phosphate + 7,8-Dihydrofolate <-> H+ + Nicotinamide adenine dinucleotide phosphate - reduced + Folate | cytosol | 1.5.1.3 | Psychrobacter_glaciei_A27_bc71__testmultiplegenomes.RAST.CDS.1410 or Psychrobacter_glaciei_A27_bc71__testmultiplegenomes.RAST.CDS.2967 | -
5 methyltetrahydrofolate NADP plus oxidoreductase | Nicotinamide adenine dinucleotide phosphate + 5-Methyltetrahydrofolate <-> H+ + Nicotinamide adenine dinucleotide phosphate - reduced + 5,10-Methylenetetrahydrofolate | cytosol | 1.5.1.20 | Psychrobacter_glaciei_A27_bc71__testmultiplegenomes.RAST.CDS.1905 | -
5 10 methylenetetrahydrofolate NADP plus oxidoreductase | Nicotinamide adenine dinucleotide phosphate + 5,10-Methylenetetrahydrofolate <-> Nicotinamide adenine dinucleotide phosphate - reduced + 5,10-Methenyltetrahydrofolate | cytosol | 1.5.1.5 | Psychrobacter_glaciei_A27_bc71__testmultiplegenomes.RAST.CDS.1023 | -
5 10 Methenyltetrahydrofolate 5 hydrolase decyclizing | H2O + 5,10-Methenyltetrahydrofolate <-> H+ + 10-Formyltetrahydrofolate | cytosol | 3.5.4.9 | Psychrobacter_glaciei_A27_bc71__testmultiplegenomes.RAST.CDS.1023 | -
S Aminomethyldihydrolipoylprotein 6S tetrahydrofolate aminomethyltransferase ammonia forming | H2O + 5,10-Methenyltetrahydrofolate <-> H+ + 5-Formyltetrahydrofolate | cytosol | 2.1.2.10 | Psychrobacter_glaciei_A27_bc71__testmultiplegenomes.RAST.CDS.588 | -
5 Formyltetrahydrofolate cyclo ligase ADP forming | ATP + 5-Formyltetrahydrofolate -> ADP + Phosphate + 5,10-Methenyltetrahydrofolate | cytosol | 6.3.3.2 | Psychrobacter_glaciei_A27_bc71__testmultiplegenomes.RAST.CDS.2485 | -
R04326 | 2 H+ + 5,6,7,8-Tetrahydrofolate + N2-Formyl-N1-(5-phospho-D-ribosyl)glycinamide <-> H2O + 5,10-Methenyltetrahydrofolate + N1-(5-Phospho-D-ribosyl)glycinamide | cytosol | 2.1.2.2 | Psychrobacter_glaciei_A27_bc71__testmultiplegenomes.RAST.CDS.2444 | -

Genes: Psychrobacter_glaciei_A27_bc71__testmultiplegenomes.RAST.CDS.1410, Psychrobacter_glaciei_A27_bc71__testmultiplegenomes.RAST.CDS.2967, Psychrobacter_glaciei_A27_bc71__testmultiplegenomes.RAST.CDS.1023, Psychrobacter_glaciei_A27_bc71__testmultiplegenomes.RAST.CDS.1905, Psychrobacter_glaciei_A27_bc71__testmultiplegenomes.RAST.CDS.588, Psychrobacter_glaciei_A27_bc71__testmultiplegenomes.RAST.CDS.2485, Psychrobacter_glaciei_A27_bc71__testmultiplegenomes.RAST.CDS.2444

Subsystem: One carbon pool by folate